# Cytoskeleton organisation > plastid movement > actin filament-bundling factor (THRUMIN)

Organism: Amborella trichopoda
Source: MapMan bin assignment (PLAZA 5.0)

Genes assigned to this bin (1):
- ATR0602G080

Identifier: 20.5.3
Parent bin: Cytoskeleton organisation > plastid movement
